Pathway: Valine, leucine and isoleucine degradation - Candidatus Ecksteinia adelgidicola
KEGG pathway eag00280
Organism: Candidatus Ecksteinia adelgidicola (Prokaryotes > Bacteria > other Gammaproteobacteria > unclassified Gammaproteobacteria)
Projected from a reference pathway through KEGG orthologs, so not all of it need apply to this organism.
Only part of this genome's gene assignments is listed here.
Class: Metabolism > Amino acid metabolism

[Reactions]
* Enzyme N6-(dihydrolipoyl)lysine => Enzyme N6-(lipoyl)lysine. Enzyme N6-(dihydrolipoyl)lysine + NAD+ <=> Enzyme N6-(lipoyl)lysine + NADH + H+ (R07618, EC 1.8.1.4). Catalysed by dihydrolipoyl dehydrogenase: lpdA (F7X37_00477).
